Aromatic amino acid biosynthesis in Eleftheria terrae P9846-PB

Genome GCF_030419005.1 (Betaproteobacteria); 17 of 23 orthologous groups present.

- AroG1, 3-deoxy-D-arabino-heptulosonate 7-phosphate (DAHP) synthase (COG0722; EC 2.5.1.54): N7L95_RS15565 (WP_301256161.1, 372 aa)
  D-erythrose 4-phosphate + phosphoenolpyruvate + H2O = 7-phospho-2-dehydro-3-deoxy-D-arabino-heptonate + phosphate
- AroB, 3-dehydroquinate synthetase (COG0337; EC 4.2.3.4): N7L95_RS19275 (WP_301256871.1, 365 aa)
  7-phospho-2-dehydro-3-deoxy-D-arabino-heptonate = 3-dehydroquinate + phosphate
- AroQ, 3-dehydroquinate dehydratase (COG0757; EC 4.2.1.10): N7L95_RS19805 (WP_301256969.1, 145 aa)
  3-dehydroquinate = 3-dehydroshikimate + H2O
- AroE, Shikimate 5-dehydrogenase (COG0169; EC 1.1.1.25): N7L95_RS19825 (WP_301260193.1, 276 aa)
  shikimate + NADP(+) = 3-dehydroshikimate + NADPH + H(+)
- AroK, Shikimate kinase (COG0703; EC 2.7.1.71): N7L95_RS19270 (WP_301256870.1, 187 aa)
  shikimate + ATP = 3-phosphoshikimate + ADP + H(+)
- AroA, 5-enolpyruvylshikimate-3-phosphate synthase (COG0128; EC 2.5.1.19): N7L95_RS07035 (WP_301259112.1, 669 aa), N7L95_RS16820 (WP_301256414.1, 457 aa)
  3-phosphoshikimate + phosphoenolpyruvate = 5-O-(1-carboxyvinyl)-3-phosphoshikimate + phosphate
- AroC, Chorismate synthase (COG0082; EC 4.2.3.5): N7L95_RS23395 (WP_301257649.1, 368 aa)
  5-O-(1-carboxyvinyl)-3-phosphoshikimate = chorismate + phosphate
- PheA, Chorismate mutase (COG1605; EC 5.4.99.5): N7L95_RS07025 (WP_301259110.1, 362 aa)
  chorismate = prephenate
- PheA2, Prephenate dehydratase (COG0077; EC 4.2.1.51): N7L95_RS07025 (WP_301259110.1, 362 aa)
  prephenate + H(+) = 3-phenylpyruvate + CO2 + H2O
- TyrA, Prephenate dehydrogenase (COG0287; EC 1.3.1.12): N7L95_RS07030 (WP_301259111.1, 294 aa)
  prephenate + NAD(+) = 3-(4-hydroxyphenyl)pyruvate + CO2 + NADH
- TrpE, Anthranilate/para-aminobenzoate synthases component I (COG0147): N7L95_RS17305 (WP_301256507.1, 494 aa), N7L95_RS23130 (WP_301257596.1, 586 aa)
- PabA, Anthranilate/para-aminobenzoate synthase component II (glutamine amidotransferase) (COG0512): N7L95_RS17310 (WP_301256508.1, 188 aa)
- TrpD, Anthranilate phosphoribosyltransferase glycosyltransferase domain (COG0547; EC 2.4.2.18): N7L95_RS06155 (WP_301258938.1, 319 aa), N7L95_RS17315 (WP_301256509.1, 348 aa)
  N-(5-phospho-beta-D-ribosyl)anthranilate + diphosphate = 5-phospho-alpha-D-ribose 1-diphosphate + anthranilate
- TrpF, Phosphoribosylanthranilate isomerase (COG0135; EC 5.3.1.24): N7L95_RS22615 (WP_301257502.1, 215 aa)
  N-(5-phospho-beta-D-ribosyl)anthranilate = 1-(2-carboxyphenylamino)-1-deoxy-D-ribulose 5-phosphate
- TrpC, Indole-3-glycerol phosphate synthase (COG0134; EC 4.1.1.48): N7L95_RS17320 (WP_301256510.1, 263 aa)
  1-(2-carboxyphenylamino)-1-deoxy-D-ribulose 5-phosphate + H(+) = (1S,2R)-1-C-(indol-3-yl)glycerol 3-phosphate + CO2 + H2O
- TrpA, Tryptophan synthase alpha chain (COG0159; EC 4.2.1.20): N7L95_RS22625 (WP_301257504.1, 276 aa)
  (1S,2R)-1-C-(indol-3-yl)glycerol 3-phosphate + L-serine = D-glyceraldehyde 3-phosphate + L-tryptophan + H2O
- TrpB, Tryptophan synthase beta chain (COG0133; EC 4.2.1.20): N7L95_RS22620 (WP_301257503.1, 416 aa)
  (1S,2R)-1-C-(indol-3-yl)glycerol 3-phosphate + L-serine = D-glyceraldehyde 3-phosphate + L-tryptophan + H2O
Not found in this genome: AroGA (COG2876), AroG2 (COG3200), AroD (COG0710), AroK2 (COG1685), AroH (COG4401), TrpB2 (COG1350)
